Phosphatidylethanolamine biosynthesis in Hylemonella gracilis ATCC 19624

Class: Phospholipid metabolism. Proteins placed by automatic annotation (unreviewed entries).

Sub-pathway: phosphatidylethanolamine from CDP-diacylglycerol
Step 2 of 2: phosphatidylserine decarboxylase (EC 4.1.1.65). Genes: psd (HGR_14009, F3KWG3)
  a 1,2-diacyl-sn-glycero-3-phospho-L-serine + H(+) = a 1,2-diacyl-sn-glycero-3-phosphoethanolamine + CO2 [RHEA:20828]
